FAD biosynthesis in Aquimarina brevivitae

Class: Cofactor biosynthesis. Proteins placed by automatic annotation (unreviewed entries).

Sub-pathway: FAD from FMN
Step 1 of 1: FAD synthase (EC 2.7.7.2); riboflavin kinase (EC 2.7.1.26). Genes: EV197_0219 (A0A4Q7PEZ7)
  FMN + ATP + H(+) = FAD + diphosphate [RHEA:17237]
  riboflavin + ATP = FMN + ADP + H(+) [RHEA:14357]
